One carbon pool by folate - Glutamicibacter halophytocola
KEGG pathway gar00670
Organism: Glutamicibacter halophytocola (Prokaryotes > Bacteria > Actinomycetota > Glutamicibacter)
Derived from the reference map by orthology, which does not show that the pathway is active here.
Class: Metabolism > Metabolism of cofactors and vitamins

[C1-unit interconversion, prokaryotes (module M00140, complete in this genome)]
1) Tetrahydrofolate <=> 5,10-Methylenetetrahydrofolate. 5,10-Methylenetetrahydrofolate + Glycine + H2O <=> Tetrahydrofolate + L-Serine (R00945, EC 2.1.2.1). Catalysed by glycine hydroxymethyltransferase: AOZ07_13505, AOZ07_16515.
2) 5,10-Methylenetetrahydrofolate <=> 5,10-Methenyltetrahydrofolate. 5,10-Methylenetetrahydrofolate + NADP+ <=> 5,10-Methenyltetrahydrofolate + NADPH (R01220, EC 1.5.1.5). Catalysed by methylenetetrahydrofolate dehydrogenase (NADP+) / methenyltetrahydrofolate cyclohydrolase: AOZ07_03910, AOZ07_16535.
3) 5,10-Methenyltetrahydrofolate <=> 10-Formyltetrahydrofolate. 5,10-Methenyltetrahydrofolate + H2O <=> 10-Formyltetrahydrofolate + H+ (R01655, EC 3.5.4.9). Catalysed by methylenetetrahydrofolate dehydrogenase (NADP+) / methenyltetrahydrofolate cyclohydrolase: AOZ07_03910, AOZ07_16535; methenyltetrahydrofolate cyclohydrolase: AOZ07_16540.
4) 10-Formyltetrahydrofolate <=> Tetrahydrofolate. Tetrahydrofolate + Formate + ATP <=> ADP + Orthophosphate + 10-Formyltetrahydrofolate (R00943, EC 6.3.4.3). Catalysed by formate--tetrahydrofolate ligase: AOZ07_03740.

[Betaine biosynthesis, choline => betaine (module M00555, complete in this genome)]
1) Choline => Betaine aldehyde. Choline + Oxygen <=> Betaine aldehyde + Hydrogen peroxide (R01022, EC 1.1.3.17). Catalysed by choline oxidase: AOZ07_04060.
2) Betaine aldehyde => Betaine. Betaine aldehyde + NAD+ + H2O <=> Betaine + NADH + 2 H+ (R02565, EC 1.2.1.8). Catalysed by betaine-aldehyde dehydrogenase: AOZ07_04055, AOZ07_13460. Alternatively: Betaine aldehyde + NADP+ + H2O <=> Betaine + NADPH + 2 H+ (R02566, EC 1.2.1.8). Catalysed by betaine-aldehyde dehydrogenase: AOZ07_04055, AOZ07_13460. Alternatively: Betaine aldehyde + Oxygen + H2O <=> Betaine + Hydrogen peroxide (R08211, EC 1.1.3.17). Catalysed by choline oxidase: AOZ07_04060.

[Methionine degradation (module M00035, partly present)]
1) L-Methionine => S-Adenosyl-L-methionine. Orthophosphate + Diphosphate + S-Adenosyl-L-methionine <=> ATP + L-Methionine + H2O (R00177, EC 2.5.1.6). Catalysed by S-adenosylmethionine synthetase: AOZ07_08770.
2) S-Adenosyl-L-methionine => S-Adenosyl-L-homocysteine. Reaction R04858. No gene is listed for this step.
3) S-Adenosyl-L-homocysteine => L-Homocysteine. Reaction R00192. No gene is listed for this step.
4) L-Serine + L-Homocysteine => L-Cystathionine. L-Serine + L-Homocysteine <=> L-Cystathionine + H2O (R01290, EC 4.2.1.22). Catalysed by cystathionine beta-synthase: AOZ07_12395.

[Further reactions]
Tetrahydrofolate + N,N-Dimethylglycine => 5,10-Methylenetetrahydrofolate + Sarcosine. N,N-Dimethylglycine + Tetrahydrofolate + Oxygen <=> Sarcosine + 5,10-Methylenetetrahydrofolate + Hydrogen peroxide (R01564, EC 1.5.3.10). Catalysed by dimethylglycine oxidase: AOZ07_16460.
Tetrahydrofolate <=> 5,10-Methylenetetrahydrofolate. [Protein]-S8-aminomethyldihydrolipoyllysine + Tetrahydrofolate <=> Dihydrolipoylprotein + 5,10-Methylenetetrahydrofolate + Ammonia (R04125, EC 2.1.2.10). Catalysed by glycine cleavage system T protein (aminomethyltransferase): AOZ07_13515.
5,10-Methylenetetrahydrofolate <=> Dihydrofolate. dUMP + 5,10-Methylenetetrahydrofolate <=> Dihydrofolate + dTMP (R02101, EC 2.1.1.45). Catalysed by thymidylate synthase: AOZ07_12275.
Dihydrofolate <=> Tetrahydrofolate. Tetrahydrofolate + NAD+ <=> Dihydrofolate + NADH + H+ (R00936, EC 1.5.1.3). Catalysed by dihydrofolate reductase: AOZ07_12280.
Dihydrofolate <=> Tetrahydrofolate. Tetrahydrofolate + NADP+ <=> Dihydrofolate + NADPH + H+ (R00939, EC 1.5.1.3). Catalysed by dihydrofolate reductase: AOZ07_12280.
5,10-Methenyltetrahydrofolate => Folinic acid. Folinic acid <=> 5,10-Methenyltetrahydrofolate + H2O (R02300, EC 2.1.2.10). Catalysed by glycine cleavage system T protein (aminomethyltransferase): AOZ07_13515.
Folinic acid => 5,10-Methenyltetrahydrofolate. ATP + Folinic acid + H+ <=> ADP + Orthophosphate + 5,10-Methenyltetrahydrofolate (R02301, EC 6.3.3.2). Catalysed by 5-formyltetrahydrofolate cyclo-ligase: AOZ07_11630.
5,10-Methenyltetrahydrofolate => Tetrahydrofolate. 5'-Phosphoribosylglycinamide + 5,10-Methenyltetrahydrofolate + H2O <=> 5'-Phosphoribosyl-N-formylglycinamide + Tetrahydrofolate (R04326, EC 2.1.2.2). Catalysed by phosphoribosylglycinamide formyltransferase 1: AOZ07_03635.
10-Formyltetrahydrofolate => Tetrahydrofolate. 10-Formyltetrahydrofolate + H2O <=> Formate + Tetrahydrofolate (R00944, EC 3.5.1.10). Catalysed by formyltetrahydrofolate deformylase: purU (AOZ07_03895), AOZ07_16425.
10-Formyltetrahydrofolate <=> Tetrahydrofolate. 10-Formyltetrahydrofolate + 5'-Phosphoribosylglycinamide <=> Tetrahydrofolate + 5'-Phosphoribosyl-N-formylglycinamide (R04325, EC 2.1.2.2). Catalysed by phosphoribosylglycinamide formyltransferase 1: AOZ07_03635.
10-Formyltetrahydrofolate <=> Tetrahydrofolate. 10-Formyltetrahydrofolate + 1-(5'-Phosphoribosyl)-5-amino-4-imidazolecarboxamide <=> Tetrahydrofolate + 1-(5'-Phosphoribosyl)-5-formamido-4-imidazolecarboxamide (R04560, EC 2.1.2.3). Catalysed by phosphoribosylaminoimidazolecarboxamide formyltransferase / IMP cyclohydrolase: purH (AOZ07_03680).
L-Homocysteine => L-Methionine. S-Methyl-L-methionine + L-Homocysteine <=> 2 L-Methionine (R11063, EC 2.1.1.10). Catalysed by homocysteine S-methyltransferase: AOZ07_14995.
Folate => Tetrahydrofolate. Tetrahydrofolate + 2 NAD+ <=> Folate + 2 NADH + 2 H+ (R00937, EC 1.5.1.3). Catalysed by dihydrofolate reductase: AOZ07_12280.
Folate => Tetrahydrofolate. Tetrahydrofolate + 2 NADP+ <=> Folate + 2 NADPH + 2 H+ (R00940, EC 1.5.1.3). Catalysed by dihydrofolate reductase: AOZ07_12280.
Folate <=> Dihydrofolate. Dihydrofolate + NAD+ <=> Folate + NADH + H+ (R02235, EC 1.5.1.3). Catalysed by dihydrofolate reductase: AOZ07_12280.
Folate <=> Dihydrofolate. Dihydrofolate + NADP+ <=> Folate + NADPH + H+ (R02236, EC 1.5.1.3). Catalysed by dihydrofolate reductase: AOZ07_12280.

[Other genes on the map]
AOZ07_13520: glycine dehydrogenase [K00281; EC 1.4.4.2]
AOZ07_10515: dihydrolipoamide dehydrogenase [K00382; EC 1.8.1.4]
AOZ07_13510: glycine cleavage system protein H [K02437]

[Modules complete in this genome]
C1-unit interconversion, prokaryotes (M00140)
Betaine biosynthesis, choline => betaine (M00555)
Glycine cleavage system (M00621)
